Pyruvate fermentation to lactate in Paenilisteria rocourtiae

Class: Fermentation. Proteins placed by automatic annotation (unreviewed entries).

Sub-pathway: (S)-lactate from pyruvate
Step 1 of 1: L-lactate dehydrogenase (EC 1.1.1.27). Genes: ldh (DFP96_105110, A0A4R6ZLI8), ldh (DFP96_104185, A0A4R6ZMC8), ldh (DFP96_101674, A0A4R6ZSN9)
  (S)-lactate + NAD(+) = pyruvate + NADH + H(+) [RHEA:23444]
